Protein biosynthesis > organelle machinery > plastidial ribosome > large ribosomal subunit proteome > component psRPL33
Daucus carota, MapMan bin assignment (PLAZA 5.0)

Identifier: 17.7.2.1.28
Parent bin: Protein biosynthesis > organelle machinery > plastidial ribosome > large ribosomal subunit proteome

Genes assigned to this bin (1):
- DCAR_032505
